Purine nucleotide biosynthesis in Kluyvera genomosp. 3

Class: Purine metabolism. Proteins placed by automatic annotation (unreviewed entries).

Other members. Genes: purR (GY169_12650, A0A6G9RP96)
